# Photosynthesis > photophosphorylation > photosystem II > photosynthetic acclimation > regulatory phosphorylation > protein kinase (STN7)

Organism: Panicum hallii
Source: MapMan bin assignment (PLAZA 5.0)

Genes assigned to this bin (1):
- Pahal.3G192900

Identifier: 1.1.1.5.1.1
Parent bin: Photosynthesis > photophosphorylation > photosystem II > photosynthetic acclimation > regulatory phosphorylation
